Oxidative phosphorylation in Nitrobacter winogradskyi Nb-255

Class: Energy metabolism. Proteins placed by automatic annotation (unreviewed entries).

Member: cytochrome-c oxidase (EC 7.1.1.9). Genes: Nwi_2314 (Q3SQ73), Nwi_0224 (Q3SUL4)
  4 Fe(II)-[cytochrome c] + O2 + 8 H(+)(in) = 4 Fe(III)-[cytochrome c] + 2 H2O + 4 H(+)(out) [RHEA:11436]
